MapMan bin: Solute transport > carrier-mediated transport > MOP superfamily > lipid-linked oligosaccharide transporter (RFT)
Species: Triticum aestivum
Database: MapMan bin assignment (PLAZA 5.0)
Identifier: 24.2.4.2
Parent bin: Solute transport > carrier-mediated transport > MOP superfamily

Genes assigned to this bin (5):
LOC123071667, LOC123128726, LOC123145853, LOC123138961, LOC123080015
